Glutathione biosynthesis in Sinorhizobium alkalisoli

Class: Sulfur metabolism. Proteins placed by automatic annotation (unreviewed entries).

Sub-pathway: glutathione from L-cysteine and L-glutamate
Step 2 of 2: glutathione synthase (EC 6.3.2.3). Genes: gshB (A8M32_18325, A0A1E3V8Z6), gshB (A8M32_04225, A0A1E3VG89)
  gamma-L-glutamyl-L-cysteine + glycine + ATP = glutathione + ADP + phosphate + H(+) [RHEA:13557]
